Organism: Dokdonia sinensis. Proteins placed by automatic annotation (unreviewed entries).

Sub-pathway: (S)-3-hydroxy-3-methylglutaryl-CoA from (R)-mevalonate
Step 1 of 1: hydroxymethylglutaryl-CoA reductase (EC 1.1.1.88). Genes: EAX61_13295 (A0A3M0FVR6)
  (R)-mevalonate + 2 NAD(+) + CoA = (3S)-3-hydroxy-3-methylglutaryl-CoA + 2 NADH + 2 H(+) [RHEA:14833]

Pathway: (R)-mevalonate degradation (metabolic intermediate metabolism) in Dokdonia sinensis.
